(S)-allantoin degradation in Nakamurella panacisegetis

Class: Nitrogen metabolism. Proteins placed by automatic annotation (unreviewed entries).

Sub-pathway: (S)-ureidoglycolate from allantoate (aminidohydrolase route)
Step 1 of 1: allantoicase (EC 3.5.3.4). Genes: alc (SAMN04515671_1177, A0A1H0K6C6)
  allantoate + H2O = (S)-ureidoglycolate + urea [RHEA:11016]
